# alpha-Linolenic acid metabolism - Nocardia yamanashiensis
KEGG pathway nya00592
Organism: Nocardia yamanashiensis (Prokaryotes > Bacteria > Actinomycetota > Nocardia)
Derived from the reference map by orthology, which does not show that the pathway is active here.
Class: Metabolism > Lipid metabolism

Reactions
- OPC8-CoA => trans-2-Enoyl-OPC8-CoA. OPC8-CoA + FAD <=> trans-2-Enoyl-OPC8-CoA + FADH2 (R07888, EC 1.3.3.6). Catalysed by acyl-CoA oxidase: LTV02_08245, LTV02_14385.
- 3-Oxo-OPC8-CoA => OPC6-CoA. OPC6-CoA + Acetyl-CoA <=> CoA + 3-Oxo-OPC8-CoA (R07891, EC 2.3.1.16). Catalysed by acetyl-CoA acyltransferase: LTV02_10525, LTV02_20180, LTV02_20575, LTV02_32420, LTV02_26210.
- OPC6-CoA => trans-2-Enoyl-OPC6-CoA. OPC6-CoA + FAD <=> trans-2-Enoyl-OPC6-CoA + FADH2 (R07892, EC 1.3.3.6). Catalysed by acyl-CoA oxidase: LTV02_08245, LTV02_14385.
- 3-Oxo-OPC6-CoA => OPC4-CoA. OPC4-CoA + Acetyl-CoA <=> CoA + 3-Oxo-OPC6-CoA (R07895, EC 2.3.1.16). Catalysed by acetyl-CoA acyltransferase: LTV02_10525, LTV02_20180, LTV02_20575, LTV02_32420, LTV02_26210.
- OPC4-CoA => trans-2-Enoyl-OPC4-CoA. OPC4-CoA + FAD <=> trans-2-Enoyl-OPC4-CoA + FADH2 (R07896, EC 1.3.3.6). Catalysed by acyl-CoA oxidase: LTV02_08245, LTV02_14385.
- 3-Oxo-OPC4-CoA => (+)-7-Isojasmonic acid CoA. (+)-7-Isojasmonic acid CoA + Acetyl-CoA <=> CoA + 3-Oxo-OPC4-CoA (R07899, EC 2.3.1.16). Catalysed by acetyl-CoA acyltransferase: LTV02_10525, LTV02_20180, LTV02_20575, LTV02_32420, LTV02_26210.
